# Lysine degradation - Serratia proteamaculans
KEGG pathway spe00310
Organism: Serratia proteamaculans (Prokaryotes > Bacteria > Enterobacteria > Serratia)
The steps and any description are KEGG's general ones. This genome's genes are matched to them by orthology.
Class: Metabolism > Amino acid metabolism

Reactions:
* 5-Oxopentanoate <=> Glutarate. 5-Oxopentanoate + NAD+ + H2O <=> Glutarate + NADH + H+ (R02401, EC 1.2.1.20). Catalysed by succinate-semialdehyde dehydrogenase / glutarate-semialdehyde dehydrogenase: Spro_2470, Spro_2541, Spro_3095, Spro_4305.
* Crotonoyl-CoA => (S)-3-Hydroxybutanoyl-CoA. (S)-3-Hydroxybutanoyl-CoA <=> Crotonoyl-CoA + H2O (R03026, EC 4.2.1.17). Catalysed by enoyl-CoA hydratase: Spro_3077; 3-hydroxyacyl-CoA dehydrogenase / enoyl-CoA hydratase / 3-hydroxybutyryl-CoA epimerase: Spro_3378; 3-hydroxyacyl-CoA dehydrogenase / enoyl-CoA hydratase / 3-hydroxybutyryl-CoA epimerase / enoyl-CoA isomerase: Spro_0261.
* (S)-3-Hydroxybutanoyl-CoA <=> Acetoacetyl-CoA. (S)-3-Hydroxybutanoyl-CoA + NAD+ <=> Acetoacetyl-CoA + NADH + H+ (R01975, EC 1.1.1.35). Catalysed by 3-hydroxyacyl-CoA dehydrogenase / enoyl-CoA hydratase / 3-hydroxybutyryl-CoA epimerase: Spro_3378; 3-hydroxyacyl-CoA dehydrogenase / enoyl-CoA hydratase / 3-hydroxybutyryl-CoA epimerase / enoyl-CoA isomerase: Spro_0261.
* Acetoacetyl-CoA => Acetyl-CoA. 2 Acetyl-CoA <=> CoA + Acetoacetyl-CoA (R00238, EC 2.3.1.16, 2.3.1.9). Catalysed by acetyl-CoA C-acetyltransferase: Spro_0592, Spro_4857.
* L-Lysine <=> D-Lysine (R00460, EC 5.1.1.10). Catalysed by amino-acid racemase: Spro_3409.
* Delta1-Piperideine-2-carboxylate => L-Pipecolate. L-Pipecolate + NADP+ <=> Delta1-Piperideine-2-carboxylate + NADPH + H+ (R02203, EC 1.5.1.21). Catalysed by delta1-piperideine-2-carboxylate reductase: Spro_1835.
* 2-Oxoadipate => (R)-2-Hydroxyglutarate. 2-Oxoadipate + Oxygen <=> (R)-2-Hydroxyglutarate + CO2 (R13011, EC 1.13.11.93). Catalysed by 2-oxoadipate dioxygenase/decarboxylase: Spro_1714.
* (R)-2-Hydroxyglutarate <=> 2-Oxoglutarate (R13036, EC 1.1.-.-). Catalysed by (R)-2-hydroxyglutarate dehydrogenase: Spro_2176.
* [Dihydrolipoyllysine-residue succinyltransferase] S-glutaryldihydrolipoyllysine => Glutaryl-CoA. Glutaryl-CoA + Enzyme N6-(dihydrolipoyl)lysine <=> CoA + [Dihydrolipoyllysine-residue succinyltransferase] S-glutaryldihydrolipoyllysine (R02571, EC 2.3.1.61). Catalysed by 2-oxoglutarate dehydrogenase E2 component (dihydrolipoamide succinyltransferase): Spro_1268.
* Enzyme N6-(dihydrolipoyl)lysine => Enzyme N6-(lipoyl)lysine. Enzyme N6-(dihydrolipoyl)lysine + NAD+ <=> Enzyme N6-(lipoyl)lysine + NADH + H+ (R07618, EC 1.8.1.4). Catalysed by dihydrolipoyl dehydrogenase: Spro_4009, Spro_4777.
* L-Lysine => Cadaverine. L-Lysine <=> Cadaverine + CO2 (R00462, EC 4.1.1.18). Catalysed by lysine decarboxylase: Spro_3767, Spro_3773.
* 5-Aminopentanal => 5-Aminopentanoate. 5-Aminopentanal + NAD+ + H2O <=> 5-Aminopentanoate + NADH + H+ (R12215, EC 1.2.1.19). Catalysed by aminobutyraldehyde dehydrogenase: Spro_3642, Spro_3647.
* 4-Trimethylammoniobutanal => 4-Trimethylammoniobutanoate. 4-Trimethylammoniobutanal + NAD+ + H2O <=> 4-Trimethylammoniobutanoate + NADH + H+ (R03283, EC 1.2.1.3). Catalysed by aldehyde dehydrogenase (NAD+): Spro_3867.
